A KEGG organism pathway
Organism: Nocardioides okcheonensis (Prokaryotes > Bacteria > Actinomycetota > Nocardioides)
Derived from the reference map by orthology, which does not show that the pathway is active here.

Interactions and regulation (reference wiring, genes placed by orthology)
Key: -> activation, -| inhibition, => induced expression, =| repressed expression, --- binding, -+- dissociation, ..> indirect effect, -/- lost interaction, ... state change.
ptsP -> LN652_05515 [ptsH] (phosphorylation)
LN652_05515 [ptsH] -> LN652_08450 [crr]; LN652_05480 [cmtB]/LN652_05485 [mtlA] (phosphorylation)
LN652_08450 [crr] is linked to D-Glucose 6-phosphate (relation type not given)
LN652_08450 [crr] is linked to Maltose 6'-phosphate/D-Glucose 6-phosphate (relation type not given)
LN652_08450 [crr] is linked to Arbutin 6-phosphate/Salicin 6-phosphate/6-Phospho-beta-D-glucosyl-(1,4)-D-glucose (relation type not given)
LN652_08450 [crr] is linked to N-Acetylmuramic acid 6-phosphate (relation type not given)
LN652_08450 [crr] is linked to alpha,alpha'-Trehalose 6-phosphate (relation type not given)
LN652_05480 [cmtB]/LN652_05485 [mtlA] is linked to D-Mannitol 1-phosphate (relation type not given)
LN652_05515 [ptsH] -> LN652_05510 [fruA] (phosphorylation)
D-Glucose is linked to LN652_08450 [crr] (relation type not given)
LN652_05505 [fruK] is linked to beta-D-Fructose 1,6-bisphosphate (relation type not given)
Maltose/D-Glucose is linked to LN652_08450 [crr] (relation type not given)
Arbutin/Salicin/Cellobiose is linked to LN652_08450 [crr] (relation type not given)
alpha,alpha-Trehalose is linked to LN652_08450 [crr] (relation type not given)
N-Acetylmuramate is linked to LN652_08450 [crr] (relation type not given)
Mannitol is linked to LN652_05480 [cmtB]/LN652_05485 [mtlA] (relation type not given)

Genes
ptsP (LN652_05495): phosphoenolpyruvate--protein phosphotransferase [K08483; EC 2.7.3.9]
LN652_05515: HPr family phosphocarrier protein [K02784]
LN652_08450: PTS glucose transporter subunit IIA [K02777; EC 2.7.1.-]
LN652_05480: PTS sugar transporter subunit IIA [K02798; EC 2.7.1.197]
LN652_05485: PTS mannitol transporter subunit IICB [K02800; EC 2.7.1.197]
LN652_05510: fructose-specific PTS transporter subunit EIIC [K02770; EC 2.7.1.202]
LN652_05505: 1-phosphofructokinase family hexose kinase [K00882; EC 2.7.1.56]

This pathway is Phosphotransferase system (PTS) - Nocardioides okcheonensis.
KEGG pathway noq02060
Class: Environmental Information Processing > Membrane transport
